Organism: Thermothielavioides terrestris NRRL 8126. Proteins placed by automatic annotation (unreviewed entries).

Other members. Genes: THITE_123928 (G2QV13), THITE_2106137 (G2QW45)

Pathway: 7,8-dihydroneopterin triphosphate biosynthesis (cofactor biosynthesis) in Thermothielavioides terrestris NRRL 8126.
